One subsystem of 2697503.3 (emmamglass/ProbioticsAndWomensHealth), a genome-scale metabolic model of Virgibacillus doumboii: 8 reactions and 29 genes.
The model file names no subsystems; reactions are grouped by the subsystem or pathway that their identifiers have in BiGG, VMH, KEGG or MetaCyc, so a group may be only a fragment of its pathway.
The model names genes by KEGG entries, such as lwd:JCM16777_1747. These are probably homologs, not this organism's own genes.

1. ATP:selenate adenylyltransferase, EC 2.7.7.4
   Selenate + ATP <-> Adenylylselenate + PPi  (cytosol)
   Genes: lwd:JCM16777_1747 or lao:AOX59_16920 or bju:BJ6T_83700 or ppt:PPS_4387 or gur:Gura_3828 or pmob:HG718_01310 or aoz:HUE56_19560

2. O-phosphorylhomoserine phosphate-lyase (adding selenocysteine), EC 2.5.1.48
   O-Phosphorylhomoserine + Selenocysteine <-> Selenocystathionine + Phosphate  (cytosol)
   Genes: vim:GWK91_09485

3. Selenocystathionine L-homocysteine-lyase (deaminating), EC 4.4.1.8
   H2O + Selenocystathionine <-> NH3 + Pyruvate + Selenohomocysteine  (cytosol)
   Genes: fpe:Ferpe_0257 or lao:AOX59_00590 or fno:Fnod_0217

4. 5-methyltetrahydropteroyltri-L-glutamate:L-selenohomocysteine Se-methyltransferase, EC 2.1.1.13, 2.1.1.14
   5-Methyltetrahydropteroyltri-L-glutamate + Selenohomocysteine <-> Tetrahydropteroyltri-L-glutamate + Selenomethionine  (cytosol)
   Genes: daa:AKL17_2636 or lao:AOX59_09730

5. Selenomethionine methanethiol-lyase (deaminating), EC 4.4.1.1, 4.4.1.11
   Selenomethionine + H2O <-> Methaneselenol + NH3 + 2-Oxobutyrate  (cytosol)
   Genes: lao:AOX59_15185 or cbi:CLJ_B0032

6. methaneselenol:NADP+ oxidoreductase, EC 1.8.1.9
   Methylselenic acid + 2 NADPH + 3 H+ <-> 2 H2O + 2 NADP + Methaneselenol  (cytosol)
   Genes: ock:EXM22_05120 or elm:ELI_0642 or tfa:BW733_11380 or mjl:Mjls_5689 or lao:AOX59_04760 or sphz:E3D81_00260 or lao:AOX59_18420 or kyr:CVV65_01460 or txi:TH3_19025 or rar:RIA_1452 or tpr:Tpau_2496 or hcv:FTV88_2844

7. Hydrogen selenide:NADP+ oxidoreductase, EC 1.8.1.-, 1.8.1.9
   Selenite + 3 NADPH + 4 H+ <-> 3 H2O + 3 NADP + Selenide  (cytosol)
   Genes: ock:EXM22_05120 or elm:ELI_0642 or tfa:BW733_11380 or mjl:Mjls_5689 or lao:AOX59_04760 or sphz:E3D81_00260 or lao:AOX59_18420 or kyr:CVV65_01460 or txi:TH3_19025 or rar:RIA_1452 or tpr:Tpau_2496 or hcv:FTV88_2844

8. Selenide,Water Dikinase, EC 2.7.9.3
   H2O + ATP + Selenide <-> Selenophosphate + Phosphate + AMP + H+  (cytosol)
   Genes: vir:X953_18380 or mara:D0851_02150

Genes: lao:AOX59_15185, cbi:CLJ_B0032, lwd:JCM16777_1747, lao:AOX59_16920, bju:BJ6T_83700, ppt:PPS_4387, gur:Gura_3828, pmob:HG718_01310, aoz:HUE56_19560, vim:GWK91_09485, ock:EXM22_05120, elm:ELI_0642, tfa:BW733_11380, mjl:Mjls_5689, lao:AOX59_04760, sphz:E3D81_00260, lao:AOX59_18420, kyr:CVV65_01460, txi:TH3_19025, rar:RIA_1452, tpr:Tpau_2496, hcv:FTV88_2844, vir:X953_18380, mara:D0851_02150, fpe:Ferpe_0257, lao:AOX59_00590, fno:Fnod_0217, daa:AKL17_2636, lao:AOX59_09730

Subsystem: Selenocompound metabolism